Glutathione metabolism in Paecilomyces variotii No. 5

Class: Sulfur metabolism. Proteins placed by automatic annotation (unreviewed entries).

Member: gamma-glutamyltransferase (EC 2.3.2.2); glutathione gamma-glutamate hydrolase (EC 3.4.19.13). Genes: PVAR5_5591 (V5FXX4)
  an N-terminal (5-L-glutamyl)-[peptide] + an alpha-amino acid = 5-L-glutamyl amino acid + an N-terminal L-alpha-aminoacyl-[peptide] [RHEA:23904]
  an S-substituted glutathione + H2O = an S-substituted L-cysteinylglycine + L-glutamate [RHEA:59468]
  glutathione + H2O = L-cysteinylglycine + L-glutamate [RHEA:28807]
